Organism: Sequoiadendron giganteum
Source: MapMan bin assignment (PLAZA 5.0)

Group-II intron (15):
SEGI_06868, SEGI_08289, SEGI_09252, SEGI_12312, SEGI_12825, SEGI_16761, SEGI_25417, SEGI_25960, SEGI_27831, SEGI_30418, SEGI_32122, SEGI_33426, SEGI_33441, SEGI_34960, SEGI_39211

Factor (1):
SEGI_12068

Factor (2):
SEGI_18978, SEGI_37723

Factor (1):
SEGI_32765

Factor (2):
SEGI_39646, SEGI_01398

Factor (2):
SEGI_32949, SEGI_39124

MapMan bin: RNA processing > organelle machinery > pre-mRNA splicing > mitochondrial RNA splicing
Identifier: 16.11.4.2
Parent bin: RNA processing > organelle machinery > pre-mRNA splicing
Child terms with annotated genes: RNA processing > organelle machinery > pre-mRNA splicing > mitochondrial RNA splicing > group-II intron splicing (15); RNA processing > organelle machinery > pre-mRNA splicing > mitochondrial RNA splicing > splicing factor (RUG3) (1); RNA processing > organelle machinery > pre-mRNA splicing > mitochondrial RNA splicing > splicing factor (ABO5) (2); RNA processing > organelle machinery > pre-mRNA splicing > mitochondrial RNA splicing > splicing factor (MTL1) (1); RNA processing > organelle machinery > pre-mRNA splicing > mitochondrial RNA splicing > splicing factor (SLO3) (2); RNA processing > organelle machinery > pre-mRNA splicing > mitochondrial RNA splicing > splicing factor (CFM9) (2)
